Organism: Mergibacter septicus 27517-4-I1, genome GCF_003265225.1 (Gammaproteobacteria); 7 of 9 orthologous groups of one pathway present.

- FolE, GTP cyclohydrolase I (COG0302; EC 3.5.4.16): CEP47_RS03620 (WP_261920912.1, 220 aa)
  GTP + H2O = 7,8-dihydroneopterin 3'-triphosphate + formate + H(+)
- NIF3, GTP cyclohydrolase II (COG0327; EC 3.5.4.16): CEP47_RS05390 (WP_261920593.1, 258 aa)
  GTP + H2O = 7,8-dihydroneopterin 3'-triphosphate + formate + H(+)
- FolB, Dihydroneopterin aldolase (COG1539; EC 4.1.2.25): CEP47_RS06415 (WP_261920406.1, 122 aa), CEP47_RS07255 (WP_261920263.1, 121 aa)
  7,8-dihydroneopterin = 6-hydroxymethyl-7,8-dihydropterin + glycolaldehyde
- FolK, 7,8-dihydro-6-hydroxymethylpterin-pyrophosphokinase (COG0801; EC 2.7.6.3): CEP47_RS02190 (WP_261919627.1, 159 aa)
  6-hydroxymethyl-7,8-dihydropterin + ATP = (7,8-dihydropterin-6-yl)methyl diphosphate + AMP + H(+)
- FolP, Dihydropteroate synthase (COG0294; EC 2.5.1.15): CEP47_RS06980 (WP_265482630.1, 281 aa)
  (7,8-dihydropterin-6-yl)methyl diphosphate + 4-aminobenzoate = 7,8-dihydropteroate + diphosphate
- FolC, Folylpolyglutamate synthase/Dihydrofolate synthase (COG0285; EC 6.3.2.12;EC 6.3.2.17): CEP47_RS02090 (WP_261919641.1, 445 aa)
  7,8-dihydropteroate + L-glutamate + ATP = 7,8-dihydrofolate + ADP + phosphate + H(+); (6S)-5,6,7,8-tetrahydrofolyl-(gamma-L-Glu)(n) + L-glutamate + ATP = (6S)-5,6,7,8-tetrahydrofolyl-(gamma-L-Glu)(n+1) + ADP + phosphate + H(+)
- FolA, Dihydrofolate reductase (COG0262; EC 1.5.1.3): CEP47_RS06495 (WP_261920391.1, 164 aa)
  (6S)-5,6,7,8-tetrahydrofolate + NADP(+) = 7,8-dihydrofolate + NADPH + H(+)
Not found in this genome: FolE2 (COG1469), PhoA (COG1785)

Pathway or system: Folate biosynthesis.
